# Vancomycin resistance - Singulisphaera acidiphila
KEGG pathway saci01502
Organism: Singulisphaera acidiphila (Prokaryotes > Bacteria > Planctomycetota > Singulisphaera)
The steps and any description are KEGG's general ones. This genome's genes are matched to them by orthology.
Class: Human Diseases > Drug resistance: antimicrobial

Genes:
Sinac_6202: ATP-grasp enzyme, D-alanine-D-alanine ligase [K01921; EC 6.3.2.4]
Sinac_6203: ATP-grasp enzyme, D-alanine-D-alanine ligase [K01921; EC 6.3.2.4]
Sinac_2876: metal-dependent hydrolase [K18353]
